Organism: Brumimicrobium aurantiacum. Proteins placed by automatic annotation (unreviewed entries).

Member: triose-phosphate isomerase (EC 5.3.1.1). Genes: tpiA (DXU93_13630, A0A3E1EV81)
  D-glyceraldehyde 3-phosphate = dihydroxyacetone phosphate [RHEA:18585]
Member: phosphoenolpyruvate carboxykinase (ATP) (EC 4.1.1.49). Genes: pckA (DXU93_03510, A0A3E1EZA4)
  oxaloacetate + ATP = phosphoenolpyruvate + ADP + CO2 [RHEA:18617]
Member: pyruvate carboxylase (EC 6.4.1.1). Genes: DXU93_13845 (A0A3E1EUP4)
  hydrogencarbonate + pyruvate + ATP = oxaloacetate + ADP + phosphate + H(+) [RHEA:20844]

Pathway: gluconeogenesis (carbohydrate biosynthesis) in Brumimicrobium aurantiacum.
